Pathway: Ribosome - Flavobacterium commune
KEGG pathway fcm03010
Organism: Flavobacterium commune (Prokaryotes > Bacteria > Bacteroidota > Flavobacterium)
Genes are placed on KEGG's reference pathway by orthology. The organism may not use every step.
Class: Genetic Information Processing > Translation

[Genes]
BIW12_00185: 16S ribosomal RNA [K01977]
BIW12_02410: 16S ribosomal RNA [K01977]
BIW12_02440: 16S ribosomal RNA [K01977]
BIW12_03930: 16S ribosomal RNA [K01977]
BIW12_13585: 16S ribosomal RNA [K01977]
BIW12_00170: 23S ribosomal RNA [K01980]
BIW12_02395: 23S ribosomal RNA [K01980]
BIW12_02425: 23S ribosomal RNA [K01980]
BIW12_03915: 23S ribosomal RNA [K01980]
BIW12_13600: 23S ribosomal RNA [K01980]
rrf (BIW12_00165): 5S ribosomal RNA [K01985]
rrf (BIW12_02390): 5S ribosomal RNA [K01985]
rrf (BIW12_02420): 5S ribosomal RNA [K01985]
rrf (BIW12_03910): 5S ribosomal RNA [K01985]
rrf (BIW12_13605): 5S ribosomal RNA [K01985]
BIW12_00365: 30S ribosomal protein S1 [K02945]
BIW12_08385: 30S ribosomal protein S2 [K02967]
BIW12_03555: 30S ribosomal protein S3 [K02982]
BIW12_03465: 30S ribosomal protein S4 [K02986]
BIW12_03500: 30S ribosomal protein S5 [K02988]
BIW12_15280: 30S ribosomal protein S6 [K02990]
BIW12_03600: 30S ribosomal protein S7 [K02992]
BIW12_03515: 30S ribosomal protein S8 [K02994]
BIW12_08390: 30S ribosomal protein S9 [K02996]
BIW12_03590: 30S ribosomal protein S10 [K02946]
BIW12_03470: 30S ribosomal protein S11 [K02948]
BIW12_03605: 30S ribosomal protein S12 [K02950]
BIW12_03475: 30S ribosomal protein S13 [K02952]
BIW12_03520: 30S ribosomal protein S14 [K02954]
BIW12_09870: 30S ribosomal protein S15 [K02956]
BIW12_04780: 30S ribosomal protein S16 [K02959]
BIW12_03540: 30S ribosomal protein S17 [K02961]
BIW12_15275: 30S ribosomal protein S18 [K02963]
BIW12_03565: 30S ribosomal protein S19 [K02965]
BIW12_01175: 30S ribosomal protein S20 [K02968]
BIW12_10930: 30S ribosomal protein S21 [K02970]
BIW12_10985: 50S ribosomal protein L1 [K02863]
BIW12_03570: 50S ribosomal protein L2 [K02886]
BIW12_03585: 50S ribosomal protein L3 [K02906]
BIW12_03580: 50S ribosomal protein L4 [K02926]
BIW12_03525: 50S ribosomal protein L5 [K02931]
BIW12_03510: 50S ribosomal protein L6 [K02933]
BIW12_15270: 50S ribosomal protein L9 [K02939]
BIW12_10990: 50S ribosomal protein L10 [K02864]
BIW12_10980: 50S ribosomal protein L11 [K02867]
BIW12_10995: 50S ribosomal protein L7/L12 [K02935]
BIW12_08395: 50S ribosomal protein L13 [K02871]
BIW12_03535: 50S ribosomal protein L14 [K02874]
BIW12_03490: 50S ribosomal protein L15 [K02876]
BIW12_03550: 50S ribosomal protein L16 [K02878]
BIW12_03455: 50S ribosomal protein L17 [K02879]
BIW12_03505: 50S ribosomal protein L18 [K02881]
BIW12_02005: 50S ribosomal protein L19 [K02884]
BIW12_02455: 50S ribosomal protein L20 [K02887]
BIW12_08230: 50S ribosomal protein L21 [K02888]
BIW12_03560: 50S ribosomal protein L22 [K02890]
BIW12_03575: 50S ribosomal protein L23 [K02892]
BIW12_03530: 50S ribosomal protein L24 [K02895]
BIW12_05410: 50S ribosomal protein L25/general stress protein Ctc [K02897]
BIW12_08235: 50S ribosomal protein L27 [K02899]
BIW12_01280: 50S ribosomal protein L28 [K02902]
BIW12_03545: 50S ribosomal protein L29 [K02904]
BIW12_03495: 50S ribosomal protein L30 [K02907]
BIW12_01525: 50S ribosomal protein L31 [K02909]
BIW12_07625: 50S ribosomal protein L32 [K02911]
BIW12_01275: 50S ribosomal protein L33 [K02913]
BIW12_01495: 50S ribosomal protein L34 [K02914]
